Proteasomal Pup-dependent pathway in Amycolatopsis coloradensis

Class: Protein degradation. Proteins placed by automatic annotation (unreviewed entries).

Other members. Genes: pafA (BS329_34385, A0A1R0KGS9), pup (BS329_17065, A0A1R0KSL0), prcB (BS329_17060, A0A1R0KSL3), prcA (BS329_17055, A0A1R0KSQ6)
